Regulon: Achn124291 targets
Species: Actinidia chinensis
Database: PlantRegMap
Method: promoter scan with the factor's binding motif, no further support

Genes with the motif in their promoter (477):
Achn067361, Achn081151, Achn129571, Achn210411, Achn204071, Achn161011, Achn232731, Achn077681, Achn249891, Achn243561, Achn059961, Achn371091, Achn199081, Achn280221, Achn133331, Achn372281, Achn226981, Achn146351, Achn202721, Achn158531, Achn337391, Achn152421, Achn277941, Achn234671, Achn230141,
Achn357171, Achn349191, Achn321891, Achn317561, Achn022281, Achn005311, Achn151911, Achn266531, Achn316871, Achn367391, Achn379391, Achn042141, Achn185521, Achn074811, Achn161141, Achn205741, Achn067041, Achn236881, Achn028811, Achn374521, Achn248101, Achn136051, Achn303451, Achn048281, Achn391091,
Achn236371, Achn193281, Achn017481, Achn040611, Achn212391, Achn145051, Achn133101, Achn283621, Achn193931, Achn259181, Achn122721, Achn267161, Achn291021, Achn374761, Achn142321, Achn332761, Achn057011, Achn258221, Achn290611, Achn063201, Achn301461, Achn067961, Achn351691, Achn097541, Achn338741,
Achn164841, Achn338521, Achn269311, Achn348521, Achn229451, Achn330161, Achn129381, Achn155951, Achn098301, Achn113131, Achn330461, Achn354031, Achn269801, Achn318501, Achn329121, Achn325211, Achn040981, Achn341671, Achn333551, Achn285831, Achn008611, Achn319671, Achn108121, Achn309891, Achn289731,
Achn294051, Achn171091, Achn112431, Achn239821, Achn266101, Achn370611, Achn357391, Achn010951, Achn143151, Achn075801, Achn066571, Achn158261, Achn247541, Achn230861, Achn189561, Achn144561, Achn057541, Achn149851, Achn276921, Achn123831, Achn020491, Achn137681, Achn214331, Achn320531, Achn188261,
Achn368051, Achn233061, Achn226791, Achn139221, Achn030531, Achn295941, Achn233011, Achn059551, Achn082221, Achn006241, Achn027451, Achn336111, Achn089541, Achn334371, Achn274051, Achn237411, Achn326741, Achn156251, Achn246761, Achn036921, Achn122951, Achn290031, Achn164261, Achn030021, Achn236161,
Achn028261, Achn186491, Achn127031, Achn190171, Achn358711, Achn358981, Achn114271, Achn227131, Achn359371, Achn226391, Achn342661, Achn078811, Achn017641, Achn310581, Achn316481, Achn115641, Achn371611, Achn053641, Achn261361, Achn302471, Achn023621, Achn243441, Achn103561, Achn129411, Achn253461,
Achn375571, Achn275711, Achn324691, Achn279171, Achn187171, Achn166531, Achn271601, Achn085911, Achn103541, Achn216881, Achn178241, Achn146201, Achn124671, Achn024151, Achn241941, Achn156321, Achn259361, Achn294971, Achn048121, Achn288231, Achn027351, Achn316471, Achn366731, Achn227971, Achn364911,
Achn377241, Achn314341, Achn251881, Achn267261, Achn247101, Achn341831, Achn096021, Achn079501, Achn061911, Achn122401, Achn181831, Achn038971, Achn062811, Achn109451, Achn184191, Achn044201, Achn201781, Achn227161, Achn285021, Achn369851, Achn000561, Achn034961, Achn235371, Achn065541, Achn187391,
Achn244751, Achn072631, Achn187891, Achn034781, Achn239521, Achn298371, Achn038981, Achn180891, Achn165421, Achn113141, Achn072811, Achn216641, Achn070771, Achn386991, Achn185491, Achn000221, Achn036831, Achn010081, Achn145181, Achn218891, Achn140411, Achn284321, Achn256291, Achn058591, Achn365821,
Achn241191, Achn282931, Achn180541, Achn069901, Achn022341, Achn183151, Achn330291, Achn217661, Achn073221, Achn004751, Achn154631, Achn114921, Achn366391, Achn170561, Achn332971, Achn016721, Achn308081, Achn226991, Achn261381, Achn024281, Achn108581, Achn388991, Achn138151, Achn184671, Achn307781,
Achn233211, Achn333451, Achn275471, Achn240071, Achn236151, Achn266901, Achn109141, Achn064991, Achn308921, Achn236851, Achn026901, Achn308531, Achn086391, Achn247351, Achn242251, Achn000711, Achn153831, Achn306881, Achn263151, Achn273261, Achn332431, Achn088051, Achn259971, Achn245691, Achn108051,
Achn074911, Achn305901, Achn062051, Achn258361, Achn179521, Achn283041, Achn305011, Achn335651, Achn158111, Achn151341, Achn388041, Achn306981, Achn313471, Achn232361, Achn008811, Achn132081, Achn359261, Achn286711, Achn070941, Achn049481, Achn376321, Achn336811, Achn055271, Achn054621, Achn235671,
Achn034411, Achn079461, Achn096231, Achn218601, Achn154391, Achn067511, Achn307081, Achn279221, Achn386631, Achn089211, Achn264011, Achn156041, Achn045971, Achn003831, Achn308991, Achn109991, Achn005251, Achn130631, Achn387791, Achn187661, Achn326621, Achn332671, Achn078201, Achn053201, Achn324831,
Achn102511, Achn187501, Achn351621, Achn317861, Achn003231, Achn091051, Achn185501, Achn265591, Achn244891, Achn067331, Achn208851, Achn258441, Achn311491, Achn020421, Achn146591, Achn205091, Achn217261, Achn045681, Achn285591, Achn350631, Achn024121, Achn199911, Achn089971, Achn207171, Achn038821,
Achn255471, Achn303171, Achn026911, Achn105281, Achn098521, Achn078891, Achn131761, Achn190051, Achn346391, Achn361681, Achn177271, Achn017451, Achn239181, Achn309861, Achn175011, Achn171141, Achn283641, Achn026921, Achn371371, Achn236561, Achn115991, Achn256871, Achn261841, Achn025731, Achn045211,
Achn323841, Achn017951, Achn147081, Achn356691, Achn173491, Achn055891, Achn240121, Achn314821, Achn143161, Achn059461, Achn078511, Achn390351, Achn291131, Achn191221, Achn341851, Achn219841, Achn329631, Achn104941, Achn255291, Achn294311, Achn022821, Achn003581, Achn051101, Achn322711, Achn008561,
Achn338371, Achn122621, Achn274101, Achn379221, Achn173971, Achn130051, Achn144601, Achn064801, Achn191271, Achn125481, Achn241031, Achn379361, Achn172511, Achn303801, Achn321691, Achn341701, Achn069181, Achn090431, Achn313361, Achn087941, Achn268001, Achn323121, Achn174351, Achn078991, Achn191231,
Achn093751, Achn383281, Achn117241, Achn304071, Achn081651, Achn281901, Achn010331, Achn109701, Achn373961, Achn025481, Achn174611, Achn268621, Achn191011, Achn006621, Achn322441, Achn102021, Achn235431, Achn338331, Achn020781, Achn222491, Achn367811, Achn371001, Achn053001, Achn386981, Achn101651,
Achn327001, Achn094391
